Pentose phosphate pathway in Paenalkalicoccus suaedae

Class: Carbohydrate degradation. Proteins placed by automatic annotation (unreviewed entries).

Sub-pathway: D-glyceraldehyde 3-phosphate and beta-D-fructose 6-phosphate from D-ribose 5-phosphate and D-xylulose 5-phosphate (non-oxidative stage)
Step 2 of 3: transaldolase (EC 2.2.1.2). Genes: fsa (FLK61_39925, A0A859FJ18)
  D-sedoheptulose 7-phosphate + D-glyceraldehyde 3-phosphate = D-erythrose 4-phosphate + beta-D-fructose 6-phosphate [RHEA:17053]
